Organism: Botrytis paeoniae. Proteins placed by automatic annotation (unreviewed entries).

Other members. Genes: BPAE_0021g00600 (A0A4Z1FWP1)

Pathway: N-glycan degradation (glycan metabolism) in Botrytis paeoniae.
